Pathway: Two-component system - Rickettsia bellii RML369-C
KEGG pathway rbe02020
Organism: Rickettsia bellii RML369-C (Prokaryotes > Bacteria > Alphaproteobacteria > Rickettsia)
The steps and any description are KEGG's general ones. This genome's genes are matched to them by orthology.
Class: Environmental Information Processing > Signal transduction

## Interactions and regulation (reference wiring, genes placed by orthology)
- Potassium cation is linked to RBE_0744 [envZ]/RBE_0743 [envZ] (relation type not given).
- RBE_0744 [envZ]/RBE_0743 [envZ] activates ompR by phosphorylation.
- Nitrogen is linked to ntrY (relation type not given).
- ntrY activates ntrX by phosphorylation.
- barA activates RBE_0973 [pleD] by phosphorylation.
- RBE_0973 [pleD] is linked to 3',5'-Cyclic diGMP (relation type not given).

## Genes
- RBE_0744: Osmolarity sensor protein EnvZ [K07638; EC 2.7.13.3]
- RBE_0743: Osmolarity sensor protein EnvZ [K07638; EC 2.7.13.3]
- ompR (RBE_0742): PetR [K07659]
- htrA (RBE_1170): Periplasmic serine protease [K04771; EC 3.4.21.107]
- RBE_0648: Membrane-fusion protein component of the RND family transporter [K07799]
- coxW (RBE_0255): Cytochrome c oxidase assembly protein [K02259; EC 1.17.99.9]
- dnaA (RBE_0848): Chromosomal replication initiator protein DnaA [K02313]
- RBE_0979: Spore coat protein-like protein [K27078]
- RBE_0976: unknown [K27078]
- fimD (RBE_0977): P pilus assembly, fimbrial Usher protein [K07347]
- glnA (RBE_0679): Glutamine synthetase [K01915; EC 6.3.1.2]
- ntrY (RBE_0470): Nitrogen regulation protein NtrY [K13598; EC 2.7.13.3]
- ntrX (RBE_0312): Nitrogen assimilation regulatory protein NtrX [K13599]
- paaJ (RBE_0139): Acetyl-CoA acetyltransferase [K00626; EC 2.3.1.9]
- barA (RBE_0228): Histidine kinase sensor protein [K07716; EC 2.7.13.3]
- RBE_0973: Regulatory components of sensory transduction system [K02488; EC 2.7.7.65]
- czcR (RBE_1295): Transcriptional activator protein CzcR [K13584]
- petA (RBE_0828): Ubiquinol-cytochrome c reductase, iron-sulfur subunit [K00411; EC 7.1.1.8]
- petB (RBE_0829): Cytochrome b [K00412]
- fbcH (RBE_0830): Cytochrome c1, heme protein precursor [K00413]
- cycM (RBE_0956): Cytochrome c [K08738]
- cydA (RBE_0519): Cytochrome d ubiquinol oxidase subunit I [K00425; EC 7.1.1.7]
- cydB (RBE_0262): Cytochrome d ubiquinol oxidase subunit II [K00426; EC 7.1.1.7]
- tolC (RBE_0234): Type I secretion outer membrane protein TolC [K12340]
- rffE (RBE_0708): UDP-N-acetylglucosamine 2-epimerase [K01791; EC 5.1.3.14]
